Organism: Chenopodium quinoa
Source: MapMan bin assignment (PLAZA 5.0)

Auxin efflux transporter (16):
- LOC110716963 (auxin efflux carrier component 2-like)
- LOC110707237 (auxin efflux carrier component 4-like)
- LOC110716706 (auxin efflux carrier component 2-like)
- LOC110706903 (probable auxin efflux carrier component 1c)
- LOC110710553 (probable auxin efflux carrier component 1b)
- LOC110701104 (auxin efflux carrier component 5-like)
- LOC110682736 (auxin efflux carrier component 1-like)
- AUR62025685
- AUR62030302
- LOC110736434 (auxin efflux carrier component 5-like)
- AUR62024393
- LOC110693613 (probable auxin efflux carrier component 1c)
- AUR62018363
- LOC110696423 (auxin efflux carrier component 1-like)
- AUR62018361
- AUR62001303

Auxin transporter (23):
AUR62035140, LOC110682128, AUR62029516, AUR62023209, LOC110694754, LOC110699958, AUR62014168, LOC110711105, LOC110731938, LOC110682148, AUR62014134, LOC110694750, AUR62018022, LOC110694042, LOC110694751, LOC110694748, AUR62016561, AUR62023255, LOC110694752, AUR62022314, AUR62003331, AUR62003330, LOC110690753

MapMan bin: Solute transport > carrier-mediated transport > BART superfamily > AEC family
Identifier: 24.2.5.2
Parent bin: Solute transport > carrier-mediated transport > BART superfamily
Child terms with annotated genes: Solute transport > carrier-mediated transport > BART superfamily > AEC family > auxin efflux transporter (PIN) (16); Solute transport > carrier-mediated transport > BART superfamily > AEC family > auxin transporter (PILS) (23)
